AGORA2 Pseudoalteromonas arctica MelAa3: Reactions with no subsystem
Organism: Pseudoalteromonas arctica MelAa3
1 reaction.

- 0.0079397 10-Formyltetrahydrofolate + 0.0079397 2-Demethylmenaquinone 8 + 0.0079397 5-Methyltetrahydrofolate + 0.0079397 acyl carrier protein + 0.0018061 Peptidoglycan polymer (n subunits) + 0.0079397 Adenosylcobalamin + 0.26756 L-alanine + 0.0079397 S-Adenosyl-L-methionine + 0.1934 L-arginine + 0.14833 L-asparagine + 0.14833 L-aspartate + 41.2914 ATP + 0.0079397 calcium(2+) + 0.0079397 Chloride + 0.0085871 cardiolipin (tetraoctadecanoyl, n-C18:0) + 0.0085871 cardiolipin (14-methyl-hexadecanoyl, anteiso-C17) + 0.0085871 cardiolipin (15-methyl-hexadecanoyl, iso-C17) + 0.0079397 Coenzyme A + 0.0079397 Co2+ + 0.025039 core oligosaccharide lipid A + 0.026124 CTP + 0.0079397 Cu2+ + 0.056954 L-cysteine + 0.016395 dATP + 0.010482 dCTP + 0.010482 dGTP + DNA replication + 0.02504 dTDP-L-rhamnose + 0.016395 dTTP + 0.0079397 Flavin adenine dinucleotide oxidized + 0.0079397 Fe2+ + 0.0079397 Fe3+ + 0.261 L-glutamine + 0.261 L-glutamate + 0.40933 Glycine + 0.0079397 Reduced glutathione + 0.042403 GTP + 41.257 proton + 0.081948 L-histidine + 0.27043 L-isoleucine + 0.0079397 potassium + 0.02504 KDO(2)-lipid IV(A) with laurate + 0.34746 L-leucine + 0.3237 L-lysine + 0.1135 L-methionine + 0.0079397 magnesium + 0.0079397 Mn2+ + 0.0079397 Menaquinone 8 + 0.0079397 Nicotinamide adenine dinucleotide + 0.0079397 Nicotinamide adenine dinucleotide phosphate + 0.0085871 phosphatidylethanolamine (dioctadecanoyl, n-C18:0) + 0.0085871 Phosphatidylethanolamine (14-methyl-hexadecanoyl, anteiso-C17) + 0.0085871 Phosphatidylethanolamine (15-methyl-hexadecanoyl, iso-C17) + 0.0085871 Phosphatidylglycerol (dioctadecanoyl, n-C18:0) + 0.0085871 Phosphatidylglycerol (14-methyl-hexadecanoyl, anteiso-C17) + 0.0085871 Phosphatidylglycerol (15-methyl-hexadecanoyl, iso-C17) + 0.17619 L-phenylalanine + 0.0079397 Protoheme + 0.16103 L-proline + Protein biosynthesis + 0.0079397 Putrescine + 0.0079397 Pyridoxal 5-phosphate + 0.0079397 Ubiquinone-8 + 0.0079397 Riboflavin + RNA transcription + 0.21675 L-serine + 0.0079397 Siroheme + 0.0079397 sulfate + 0.0079397 Spermidine + 0.0079397 5,6,7,8-Tetrahydrofolate + 0.0079397 Thiamine diphosphate + 0.18684 L-threonine + 0.054496 L-tryptophan + 0.11104 L-tyrosine + 0.0018061 Undecaprenyl diphosphate + 0.028225 UTP + 0.30772 L-valine + 0.0079397 Zinc -> 0.0072242 Peptidoglycan polymer (n-1 subunits) + 41.257 ADP + 0.0079397 apoprotein + Produced biomass + 0.0079397 Cobinamide + 0.0079397 5,6-Dimethylbenzimidazole + 45.354 Water + 41.2491 hydrogenphosphate + 0.1849 Diphosphate in the cytoplasm. bio1, no gene assigned.